NDUFAF5: predicted functional interactions
Reactome functional interaction network. Organism: Homo sapiens.

NDUFAF5 has a predicted functional interaction (classifier score) with MRM1 (0.89).